# Multi-process regulation > UPR (Unfolded Protein Response) signalling

Organism: Solanum tuberosum
Source: MapMan bin assignment (Mercator4 v7, UniTato)

Multi-process regulation > UPR (Unfolded Protein Response) signalling > S1P/S2P-bZIP17/28 pathway (15):
Soltu.DM.01G015980 Soltu.DM.03G015260 Soltu.DM.04G018410 Soltu.DM.04G018450 Soltu.DM.04G018480 Soltu.DM.04G018490 Soltu.DM.04G020920 Soltu.DM.04G020960 Soltu.DM.04G021020 Soltu.DM.08G019530 Soltu.DM.08G019590 Soltu.DM.09G006520 Soltu.DM.10G021180 Soltu.DM.10G021190 Soltu.DM.10G029910

Multi-process regulation > UPR (Unfolded Protein Response) signalling > IRE1-bZIP60 pathway (30):
Soltu.DM.02G022440 Soltu.DM.01G023730 PGSC0003DMG402004382 Soltu.DM.09G020220 Soltu.DM.09G024980 Soltu.DM.05G014130 PGSC0003DMG400010409 Soltu.DM.04G037840 Soltu.DM.01G040510 Soltu.DM.05G014120 Sotub05g018110 Soltu.DM.08G005150 Soltu.DM.07G016630 Soltu.DM.01G023560 Soltu.DM.04G038150 Soltu.DM.02G016120 Soltu.DM.09G022530 Soltu.DM.01G040500 Soltu.DM.08G006820 Soltu.DM.06G034540 Soltu.DM.02G016080 Soltu.DM.07G013340 Soltu.DM.08G005160 Soltu.DM.09G022500 Soltu.DM.06G000690
Soltu.DM.03G001790 Soltu.DM.02G013540 Soltu.DM.08G001290 Soltu.DM.02G016110 Soltu.DM.02G016090

Identifier: 27.11
Parent bin: Multi-process regulation
Child terms with annotated genes: Multi-process regulation > UPR (Unfolded Protein Response) signalling > S1P/S2P-bZIP17/28 pathway (15); Multi-process regulation > UPR (Unfolded Protein Response) signalling > IRE1-bZIP60 pathway (30)
